Organism: Sporolactobacillus inulinus CASD. Proteins placed by automatic annotation (unreviewed entries).

Sub-pathway: glycine from L-serine
Step 1 of 1: glycine hydroxymethyltransferase (EC 2.1.2.1). Genes: glyA (SINU_13970, A0A0U1QKJ4)
  (6R)-5,10-methylene-5,6,7,8-tetrahydrofolate + glycine + H2O = (6S)-5,6,7,8-tetrahydrofolate + L-serine [RHEA:15481]

Pathway: glycine biosynthesis (amino-acid biosynthesis) in Sporolactobacillus inulinus CASD.
